EMBL GEMs Desulfurella amilsii TR1: Lysine metabolism
Organism: Desulfurella amilsii TR1
6 reactions and 4 genes.
The model file names no subsystems; reactions are grouped by the subsystem or pathway that their identifiers have in BiGG, VMH, KEGG or MetaCyc, so a group may be only a fragment of its pathway.

1. Lysine oxygenase (LYSMO), EC 1.13.12.2
   L-Lysine + O2 -> CO2 + H+ + H2O + 5-Aminopentanamide  (cytosol)

2. APENTAMAH, EC 3.5.1.30
   H2O + 5-Aminopentanamide -> 5-Aminopentanoate + Ammonia  (cytosol)

3. 5-aminopentanoate:2-oxoglutarate aminotransferase (APTNAT), EC 2.6.1.48
   2-Oxoglutarate + 5-Aminopentanoate <-> L-Glutamate + 5-Oxopentanoate  (cytosol)

4. Glutarate-semialdehyde:NAD+ oxidoreductase (OXPTNDH), EC 1.2.1.20
   H2O + Nicotinamide adenine dinucleotide + 5-Oxopentanoate -> 2 H+ + Nicotinamide adenine dinucleotide - reduced + Glutarate  (cytosol)
   Genes: WP_086033339.1 or WP_086033433.1

5. Glutaryl-CoA synthetase (GLCOAS), EC 6.2.1.6
   ATP + Coenzyme A + Glutarate -> ADP + Phosphate + Glutaryl-CoA  (cytosol)
   Genes: WP_086033549.1

6. Glutaryl-CoA dehydrogenase (citosol) (GLUTCOADHc), EC 1.3.99.7
   Flavin adenine dinucleotide oxidized + H+ + Glutaryl-CoA -> Crotonoyl-CoA + CO2 + Flavin adenine dinucleotide reduced  (cytosol)
   Genes: WP_086034697.1

Genes: WP_086033549.1, WP_086034697.1, WP_086033339.1, WP_086033433.1